A KEGG organism pathway
Organism: Candidatus Tokpelaia hoelldoblerii (Prokaryotes > Bacteria > Alphaproteobacteria > Tokpelaia)
The steps and any description are KEGG's general ones. This genome's genes are matched to them by orthology.

Reaction sequence 1
(1) D-Fructose 6-phosphate => D-Glucosamine 6-phosphate. L-Glutamine + D-Fructose 6-phosphate <=> L-Glutamate + D-Glucosamine 6-phosphate (R00768, EC 2.6.1.16). Catalysed by glutamine---fructose-6-phosphate transaminase (isomerizing): glmS (BHV28_14390), BHV28_10650.
(2) D-Glucosamine 6-phosphate <=> alpha-D-Glucosamine 1-phosphate. alpha-D-Glucosamine 1-phosphate <=> D-Glucosamine 6-phosphate (R02060, EC 5.4.2.10). Catalysed by phosphoglucosamine mutase: glmM (BHV28_02770).
(3) alpha-D-Glucosamine 1-phosphate => N-Acetyl-alpha-D-glucosamine 1-phosphate. Acetyl-CoA + alpha-D-Glucosamine 1-phosphate <=> CoA + N-Acetyl-alpha-D-glucosamine 1-phosphate (R05332, EC 2.3.1.157). Catalysed by bifunctional UDP-N-acetylglucosamine pyrophosphorylase / glucosamine-1-phosphate N-acetyltransferase: glmU (BHV28_14400).
(4) N-Acetyl-alpha-D-glucosamine 1-phosphate => UDP-N-acetyl-alpha-D-glucosamine. UTP + N-Acetyl-alpha-D-glucosamine 1-phosphate <=> Diphosphate + UDP-N-acetyl-alpha-D-glucosamine (R00416, EC 2.7.7.23). Catalysed by bifunctional UDP-N-acetylglucosamine pyrophosphorylase / glucosamine-1-phosphate N-acetyltransferase: glmU.
(5) UDP-N-acetyl-alpha-D-glucosamine => UDP-N-acetyl-3-(1-carboxyvinyl)-D-glucosamine. Phosphoenolpyruvate + UDP-N-acetyl-alpha-D-glucosamine <=> UDP-N-acetyl-3-(1-carboxyvinyl)-D-glucosamine + Orthophosphate (R00660, EC 2.5.1.7). Catalysed by UDP-N-acetylglucosamine 1-carboxyvinyltransferase: murA (BHV28_15000).
(6) UDP-N-acetyl-3-(1-carboxyvinyl)-D-glucosamine => UDP-N-acetylmuramate. UDP-N-acetylmuramate + NAD+ <=> UDP-N-acetyl-3-(1-carboxyvinyl)-D-glucosamine + NADH + H+ (R03191, EC 1.3.1.98). Catalysed by UDP-N-acetylmuramate dehydrogenase: murB (BHV28_13200). Alternatively: UDP-N-acetylmuramate + NADP+ <=> UDP-N-acetyl-3-(1-carboxyvinyl)-D-glucosamine + NADPH + H+ (R03192, EC 1.3.1.98). Catalysed by UDP-N-acetylmuramate dehydrogenase: murB.

Reaction sequence 2
(1) alpha-D-Glucose => alpha-D-Glucose 6-phosphate. ATP + alpha-D-Glucose <=> ADP + alpha-D-Glucose 6-phosphate (R01786, EC 2.7.1.2). Catalysed by glucokinase: BHV28_10320.
(2) alpha-D-Glucose 6-phosphate <=> D-Glucose 1-phosphate. D-Glucose 1-phosphate <=> alpha-D-Glucose 6-phosphate (R00959, EC 5.4.2.2). Catalysed by phosphoglucomutase: pgm (BHV28_16060).
(3) D-Glucose 1-phosphate <=> UDP-glucose. UTP + D-Glucose 1-phosphate <=> Diphosphate + UDP-glucose (R00289, EC 2.7.7.9). Catalysed by UTP--glucose-1-phosphate uridylyltransferase: BHV28_06410.

Reaction sequence 3
(1) UDP-glucose => UDP-glucuronate. UDP-glucose + H2O + 2 NAD+ <=> UDP-glucuronate + 2 NADH + 2 H+ (R00286, EC 1.1.1.22). Catalysed by UDPglucose 6-dehydrogenase: BHV28_04200.
(2) UDP-glucuronate <=> UDP-D-galacturonate (R01385, EC 5.1.3.6). Catalysed by UDP-glucuronate 4-epimerase: BHV28_13960.

Reaction sequence 4
(1) UDP-glucose <=> UDP-alpha-D-galactose (R00291, EC 5.1.3.2). Catalysed by UDP-glucose 4-epimerase: BHV28_09800.
(2) UDP-alpha-D-galactose <=> UDP-alpha-D-galactofuranose (R00505, EC 5.4.99.9). Catalysed by UDP-galactopyranose mutase: glf (BHV28_17130).

Further reactions
- 1,6-Anhydro-N-acetyl-beta-muramate => N-Acetylmuramic acid 6-phosphate. ATP + 1,6-Anhydro-N-acetyl-beta-muramate + H2O <=> ADP + N-Acetylmuramic acid 6-phosphate (R12755, EC 2.7.1.170). Catalysed by anhydro-N-acetylmuramic acid kinase: anmK (BHV28_09320).
- N-Acetyl-D-glucosamine 6-phosphate => D-Glucosamine 6-phosphate. N-Acetyl-D-glucosamine 6-phosphate + H2O <=> D-Glucosamine 6-phosphate + Acetate (R02059, EC 3.5.1.25). Catalysed by N-acetylglucosamine-6-phosphate deacetylase: BHV28_10640.
- N-Acetyl-D-glucosamine => N-Acetyl-D-glucosamine 6-phosphate. Protein N(pi)-phospho-L-histidine + N-Acetyl-D-glucosamine <=> Protein histidine + N-Acetyl-D-glucosamine 6-phosphate (R05199, EC 2.7.1.193). Catalysed by N-acetylglucosamine PTS system EIICBA or EIICB component: nagE (BHV28_10670).
- Chitobiose => N-Acetyl-D-glucosamine. Chitobiose + H2O <=> 2 N-Acetyl-D-glucosamine (R00022, EC 3.2.1.52). Catalysed by beta-N-acetylhexosaminidase: BHV28_07060.
- N-Acetylmuramic acid 6-phosphate <=> N-Acetyl-D-glucosamine 6-phosphate. (R)-Lactate + N-Acetyl-D-glucosamine 6-phosphate <=> N-Acetylmuramic acid 6-phosphate + H2O (R08555, EC 4.2.1.126). Catalysed by N-acetylmuramic acid 6-phosphate etherase: murQ (BHV28_11580).
- alpha-D-Glucose 6-phosphate <=> beta-D-Fructose 6-phosphate (R02740, EC 5.3.1.9). Catalysed by glucose-6-phosphate isomerase: pgi (BHV28_14510).
- alpha-D-Glucose 6-phosphate <=> D-Fructose 6-phosphate (R13199, EC 5.3.1.9). Catalysed by glucose-6-phosphate isomerase: pgi.
- UDP-L-arabinose <=> UDP-L-arabinofuranose (R09009, EC 5.4.99.9). Catalysed by UDP-galactopyranose mutase: glf.
- D-Mannose => D-Mannose 6-phosphate. Protein N(pi)-phospho-L-histidine + D-Mannose <=> Protein histidine + D-Mannose 6-phosphate (R02630, EC 2.7.1.191). Catalysed by mannose PTS system EIIA component: BHV28_01450.

Name of this pathway: Amino sugar and nucleotide sugar metabolism - Candidatus Tokpelaia hoelldoblerii
KEGG pathway thd00520
Class: Metabolism > Glycan biosynthesis and metabolism

Modules complete in this genome
- UDP-Glc biosynthesis, Glc => UDP-Glc (M00549)
- UDP-GlcNAc biosynthesis, prokaryotes, Fru-6P => UDP-GlcNAc (M00909)
- UDP-MurNAc biosynthesis, Fru-6P => UDP-MurNAc (M00995)
- UDP-GlcA/GalA biosynthesis, UDP-Glc => UDP-GlcA => UDP-GalA (M00999)
- UDP-Galf biosynthesis, UDP-Glc => UDP-Galf (M01004)
